Clusters of the STRING functional association network
Organism: Rhodotorula toruloides

U2 snRNP, and U1 snRNA binding: BN2166_0034880, BN2166_0014400, BN2166_0003440, BN2166_0003080, BN2166_0001160, BN2166_0011680, BN2166_0016960, BN2166_0010570, BN2166_0024410, BN2166_0027230, BN2166_0027660, BN2166_0028710, BN2166_0029810, BN2166_0040330, BN2166_0038860, BN2166_0029220, BN2166_0050740, BN2166_0052040, BN2166_0037820, BN2166_0038020, BN2166_0044220, BN2166_0067610
U2 snRNP: BN2166_0003440, BN2166_0003080, BN2166_0010570, BN2166_0024410, BN2166_0027660, BN2166_0028710, BN2166_0029810, BN2166_0040330, BN2166_0038860, BN2166_0037820, BN2166_0038020
U2 snRNP: BN2166_0003440, BN2166_0024410, BN2166_0027660, BN2166_0040330, BN2166_0038020
Viral nucleoprotein: BN2166_0034880, BN2166_0014400, BN2166_0001160, BN2166_0011680, BN2166_0016960, BN2166_0027230, BN2166_0050740, BN2166_0052040, BN2166_0044220, BN2166_0067610
SLBP independent Processing of Histone Pre-mRNAs: BN2166_0034880, BN2166_0014400, BN2166_0011680, BN2166_0016960, BN2166_0052040
U4/U6 x U5 tri-snRNP complex: BN2166_0006630, BN2166_0021580, BN2166_0036840, BN2166_0042130, BN2166_0056560, BN2166_0045370, BN2166_0059260, BN2166_0055270, BN2166_0071330, BN2166_0071880, BN2166_0071070
Spliceosomal tri-snRNP complex assembly, and Sec63 domain: BN2166_0036840, BN2166_0056560, BN2166_0045370, BN2166_0055270, BN2166_0071880
Mixed, incl. Prp19 complex, and DEAD-box helicase, OB fold: BN2166_0001600, BN2166_0004790, BN2166_0003610, BN2166_0007690, BN2166_0010710, BN2166_0012580, BN2166_0028050, BN2166_0023840, BN2166_0006620, BN2166_0021880, BN2166_0026210, BN2166_0040100, BN2166_0030560, BN2166_0017470, BN2166_0017720, BN2166_0019720, BN2166_0039690, BN2166_0023220, BN2166_0038480, BN2166_0042740, BN2166_0038210, BN2166_0048160, BN2166_0053790, BN2166_0049010, BN2166_0054260, BN2166_0054960, BN2166_0058760, BN2166_0064740, BN2166_0069480, BN2166_0055220, BN2166_0070920, BN2166_0071170
Mixed, incl. Prp19 complex, and Generation of catalytic spliceosome for second transesterification step: BN2166_0001600, BN2166_0004790, BN2166_0003610, BN2166_0007690, BN2166_0010710, BN2166_0012580, BN2166_0028050, BN2166_0006620, BN2166_0021880, BN2166_0026210, BN2166_0040100, BN2166_0030560, BN2166_0017470, BN2166_0019720, BN2166_0039690, BN2166_0023220, BN2166_0038480, BN2166_0042740, BN2166_0038210, BN2166_0053790, BN2166_0054260, BN2166_0069480, BN2166_0055220, BN2166_0070920
Prp19 complex, and Generation of catalytic spliceosome for second transesterification step: BN2166_0001600, BN2166_0004790, BN2166_0003610, BN2166_0007690, BN2166_0010710, BN2166_0012580, BN2166_0028050, BN2166_0026210, BN2166_0030560, BN2166_0019720, BN2166_0039690, BN2166_0023220, BN2166_0038480, BN2166_0042740, BN2166_0038210, BN2166_0053790, BN2166_0055220, BN2166_0070920
Prp19 complex, and Transcriptional activity of SMAD2/SMAD3:SMAD4 heterotrimer: BN2166_0001600, BN2166_0004790, BN2166_0003610, BN2166_0007690, BN2166_0010710, BN2166_0012580, BN2166_0026210, BN2166_0019720, BN2166_0039690, BN2166_0023220, BN2166_0038480, BN2166_0055220
Prp19 complex: BN2166_0001600, BN2166_0010710, BN2166_0026210, BN2166_0039690, BN2166_0023220
Generation of catalytic spliceosome for second transesterification step, and CBF1-interacting co-repressor CIR, N-terminal domain: BN2166_0028050, BN2166_0030560, BN2166_0042740, BN2166_0038210, BN2166_0053790
RES complex, and snoRNA splicing: BN2166_0017720, BN2166_0048160, BN2166_0049010, BN2166_0064740, BN2166_0071170
Mixed, incl. FF domain, and Ubiquitin family: BN2166_0006850, BN2166_0020980, BN2166_0032260, BN2166_0049480, BN2166_0046810
U1 snRNP, and Nuclear cap binding complex: BN2166_0000600, BN2166_0006740, BN2166_0020760, BN2166_0010470, BN2166_0036740, BN2166_0045300, BN2166_0020420, BN2166_0038790, BN2166_0070480, BN2166_0062170
Nuclear cap binding complex, and Phenylpropanoid biosynthesis: BN2166_0000600, BN2166_0006740, BN2166_0020760, BN2166_0045300, BN2166_0038790
Mixed, incl. SWAP/Surp, and ACT domain: BN2166_0000210, BN2166_0018850, BN2166_0006720, BN2166_0064990, BN2166_0066980
Mixed, incl. Regulation of mRNA splicing, via spliceosome, and DEx/H-box helicases activate type I IFN and inflammatory cytokines production: BN2166_0000200, BN2166_0027050, BN2166_0003220, BN2166_0017310, BN2166_0032290, BN2166_0033680, BN2166_0035580, BN2166_0058560, BN2166_0066140, BN2166_0071630, BN2166_0056720, BN2166_0058570
Mixed, incl. Positive regulation of mRNA splicing, via spliceosome, and Regulation of chromatin assembly: BN2166_0003220, BN2166_0017310, BN2166_0033680, BN2166_0035580, BN2166_0058560, BN2166_0058570
RNA Polymerase II Transcription Termination, and Exon-exon junction complex: BN2166_0008750, BN2166_0016150, BN2166_0004610, BN2166_0008390, BN2166_0008940, BN2166_0014430, BN2166_0019230, BN2166_0036700, BN2166_0035080, BN2166_0037130, BN2166_0048500, BN2166_0037630, BN2166_0043330, BN2166_0048290, BN2166_0047580, BN2166_0033020, BN2166_0034770, BN2166_0052590, BN2166_0061200, BN2166_0038870, BN2166_0041170, BN2166_0045070, BN2166_0045670, BN2166_0048870, BN2166_0065430, BN2166_0054320, BN2166_0072540, BN2166_0071680, BN2166_0073530, BN2166_0061970, BN2166_0071820
RNA Polymerase II Transcription Termination, and Regulation of ATP-dependent activity: BN2166_0008750, BN2166_0004610, BN2166_0008390, BN2166_0008940, BN2166_0019230, BN2166_0036700, BN2166_0048500, BN2166_0043330, BN2166_0048290, BN2166_0033020, BN2166_0034770, BN2166_0052590, BN2166_0061200, BN2166_0045070, BN2166_0048870, BN2166_0065430, BN2166_0054320, BN2166_0071680, BN2166_0061970
Transcription export complex, and SAP domain superfamily: BN2166_0008390, BN2166_0008940, BN2166_0019230, BN2166_0048500, BN2166_0043330, BN2166_0048290, BN2166_0034770, BN2166_0052590, BN2166_0045070, BN2166_0048870, BN2166_0071680
Transcription export complex: BN2166_0008940, BN2166_0019230, BN2166_0043330, BN2166_0034770, BN2166_0052590, BN2166_0071680
U2AF complex, and poly(A) binding: BN2166_0008750, BN2166_0004610, BN2166_0036700, BN2166_0033020, BN2166_0061200, BN2166_0065430, BN2166_0054320, BN2166_0061970
Exon-exon junction complex, and mRNA surveillance pathway: BN2166_0016150, BN2166_0014430, BN2166_0035080, BN2166_0037130, BN2166_0037630, BN2166_0047580, BN2166_0038870, BN2166_0041170, BN2166_0045670, BN2166_0072540, BN2166_0073530, BN2166_0071820
Exon-exon junction complex, and Chromatin target of PRMT1 protein, C-terminal: BN2166_0035080, BN2166_0038870, BN2166_0041170, BN2166_0045670, BN2166_0071820
Cyclophilin type peptidyl-prolyl cis-trans isomerase/CLD, and mRNA Splicing - Major Pathway: BN2166_0008600, BN2166_0013630, BN2166_0026600, BN2166_0020790, BN2166_0003520, BN2166_0027340, BN2166_0032240, BN2166_0044450, BN2166_0043730, BN2166_0043510, BN2166_0051880, BN2166_0043920, BN2166_0067890, BN2166_0073490, BN2166_0068020
Mixed, incl. Regulation of alternative mRNA splicing, via spliceosome, and Endoplasmic reticulum membrane organization: BN2166_0020790, BN2166_0003520, BN2166_0043730, BN2166_0043510, BN2166_0043920
Mixed, incl. Kinase inhibitor activity, and Apoptotic process: BN2166_0008600, BN2166_0027340, BN2166_0032240, BN2166_0044450, BN2166_0067890, BN2166_0073490
Mixed, incl. GHMP kinases C terminal , and Cactus-binding C-terminus of cactin protein: BN2166_0002960, BN2166_0012440, BN2166_0032700, BN2166_0014220, BN2166_0038010, BN2166_0057360, BN2166_0067130
Mixed, incl. Sulfate permease family, and Enoyl-(Acyl carrier protein) reductase: BN2166_0027800, BN2166_0030650, BN2166_0030950, BN2166_0024140, BN2166_0024130, BN2166_0038460, BN2166_0050180, BN2166_0059310
Mixed, incl. TP53 Regulates Transcription of Cell Cycle Genes, and RNA recognition motif: BN2166_0044660, BN2166_0010350, BN2166_0003290, BN2166_0003880, BN2166_0015300, BN2166_0015450, BN2166_0016100, BN2166_0005560, BN2166_0009640, BN2166_0009080, BN2166_0023250, BN2166_0015240, BN2166_0015290, BN2166_0014130, BN2166_0018140, BN2166_0001870, BN2166_0020990, BN2166_0018480, BN2166_0020160, BN2166_0025940, BN2166_0023260, BN2166_0011170, BN2166_0026410, BN2166_0013370, BN2166_0013920, BN2166_0015270, BN2166_0031430, BN2166_0033230, BN2166_0021170, BN2166_0022870, BN2166_0036710, BN2166_0039960, BN2166_0044260, BN2166_0056000, BN2166_0049490, BN2166_0050140, BN2166_0047530, BN2166_0048230, BN2166_0034070, BN2166_0035470, BN2166_0038270, BN2166_0063600, BN2166_0064350, BN2166_0053710, BN2166_0056880, BN2166_0060190, BN2166_0067500, BN2166_0061490, BN2166_0056960, BN2166_0062240, BN2166_0063240, BN2166_0060880, BN2166_0060710, BN2166_0063230, BN2166_0061760, BN2166_0063060, BN2166_0050770, BN2166_0063660, BN2166_0069940
Mixed, incl. TP53 Regulates Transcription of Cell Cycle Genes, and RNA recognition motif: BN2166_0044660, BN2166_0010350, BN2166_0003290, BN2166_0015300, BN2166_0015450, BN2166_0016100, BN2166_0005560, BN2166_0009640, BN2166_0009080, BN2166_0023250, BN2166_0015240, BN2166_0015290, BN2166_0014130, BN2166_0018140, BN2166_0001870, BN2166_0020990, BN2166_0018480, BN2166_0025940, BN2166_0023260, BN2166_0011170, BN2166_0026410, BN2166_0013370, BN2166_0013920, BN2166_0015270, BN2166_0031430, BN2166_0033230, BN2166_0021170, BN2166_0022870, BN2166_0036710, BN2166_0044260, BN2166_0056000, BN2166_0049490, BN2166_0050140, BN2166_0048230, BN2166_0034070, BN2166_0035470, BN2166_0038270, BN2166_0063600, BN2166_0064350, BN2166_0053710, BN2166_0056880, BN2166_0060190, BN2166_0067500, BN2166_0061490, BN2166_0062240, BN2166_0063240, BN2166_0060880, BN2166_0060710, BN2166_0063230, BN2166_0063060, BN2166_0050770, BN2166_0069940
Mixed, incl. TP53 Regulates Transcription of Cell Cycle Genes, and Cytoplasmic stress granule: BN2166_0044660, BN2166_0010350, BN2166_0003290, BN2166_0009640, BN2166_0009080, BN2166_0023250, BN2166_0015290, BN2166_0018140, BN2166_0001870, BN2166_0020990, BN2166_0018480, BN2166_0025940, BN2166_0023260, BN2166_0011170, BN2166_0013920, BN2166_0031430, BN2166_0033230, BN2166_0021170, BN2166_0022870, BN2166_0036710, BN2166_0048230, BN2166_0034070, BN2166_0035470, BN2166_0063600, BN2166_0053710, BN2166_0056880, BN2166_0067500, BN2166_0061490, BN2166_0063240, BN2166_0060880, BN2166_0060710, BN2166_0050770, BN2166_0069940
TP53 Regulates Transcription of Cell Cycle Genes, and Activation of the mRNA upon binding of the cap-binding complex and eIFs, and subsequent binding to 43S: BN2166_0044660, BN2166_0010350, BN2166_0003290, BN2166_0009640, BN2166_0023250, BN2166_0018140, BN2166_0001870, BN2166_0018480, BN2166_0025940, BN2166_0023260, BN2166_0011170, BN2166_0013920, BN2166_0031430, BN2166_0033230, BN2166_0022870, BN2166_0034070, BN2166_0035470, BN2166_0053710, BN2166_0056880, BN2166_0067500, BN2166_0061490, BN2166_0063240, BN2166_0060710, BN2166_0069940
Activation of the mRNA upon binding of the cap-binding complex and eIFs, and subsequent binding to 43S, and PAN complex: BN2166_0003290, BN2166_0001870, BN2166_0011170, BN2166_0013920, BN2166_0031430, BN2166_0022870, BN2166_0034070, BN2166_0067500, BN2166_0061490, BN2166_0063240, BN2166_0069940
Translation initiation complex formation, and Eukaryotic translation initiation factor 4F complex: BN2166_0013920, BN2166_0031430, BN2166_0022870, BN2166_0067500, BN2166_0069940
TP53 Regulates Transcription of Cell Cycle Genes: BN2166_0044660, BN2166_0010350, BN2166_0023250, BN2166_0018140, BN2166_0018480, BN2166_0025940, BN2166_0023260, BN2166_0035470, BN2166_0056880, BN2166_0060710
CCR4-NOT complex: BN2166_0044660, BN2166_0010350, BN2166_0018140, BN2166_0018480, BN2166_0035470
